1,4-dihydroxy-2-naphthoate biosynthesis in Zunongwangia profunda SM-A87

Class: Quinol/quinone metabolism. Proteins placed by automatic annotation (unreviewed entries).

Sub-pathway: 1,4-dihydroxy-2-naphthoate from chorismate
Step 2 of 7: 2-succinyl-5-enolpyruvyl-6-hydroxy-3-cyclohexene-1-carboxylic-acid synthase (EC 2.2.1.9). Genes: menD (ZPR_1715, D5BLT3)
  isochorismate + 2-oxoglutarate + H(+) = 5-enolpyruvoyl-6-hydroxy-2-succinyl-cyclohex-3-ene-1-carboxylate + CO2 [RHEA:25593]
Step 6 of 7: 1,4-dihydroxy-2-naphthoyl-CoA synthase (EC 4.1.3.36). Genes: menB (ZPR_1722, D5BLU0)
  2-succinylbenzoyl-CoA + H(+) = 1,4-dihydroxy-2-naphthoyl-CoA + H2O [RHEA:26562]
